Pyruvate metabolism - Staphylococcus equorum
KEGG pathway seqo00620
Organism: Staphylococcus equorum (Prokaryotes > Bacteria > Bacilli > Staphylococcus)
Genes are placed on KEGG's reference pathway by orthology. The organism may not use every step.
Only part of this genome's gene assignments is listed here.
Class: Metabolism > Carbohydrate metabolism

Pyruvate oxidation, pyruvate => acetyl-CoA (module M00307, complete in this genome):
1. Pyruvate + Thiamin diphosphate => 2-(alpha-Hydroxyethyl)thiamine diphosphate. Pyruvate + Thiamin diphosphate <=> 2-(alpha-Hydroxyethyl)thiamine diphosphate + CO2 (R00014, EC 1.2.4.1). Catalysed by pyruvate dehydrogenase E1 component subunit alpha: SE1039_08530; pyruvate dehydrogenase E1 component subunit beta: SE1039_08540.
2. 2-(alpha-Hydroxyethyl)thiamine diphosphate + Enzyme N6-(lipoyl)lysine <=> [Dihydrolipoyllysine-residue acetyltransferase] S-acetyldihydrolipoyllysine + Thiamin diphosphate (R03270, EC 1.2.4.1). Catalysed by pyruvate dehydrogenase E1 component subunit alpha: SE1039_08530; pyruvate dehydrogenase E1 component subunit beta: SE1039_08540.
3. [Dihydrolipoyllysine-residue acetyltransferase] S-acetyldihydrolipoyllysine <=> Acetyl-CoA + Enzyme N6-(dihydrolipoyl)lysine. Acetyl-CoA + Enzyme N6-(dihydrolipoyl)lysine <=> CoA + [Dihydrolipoyllysine-residue acetyltransferase] S-acetyldihydrolipoyllysine (R02569, EC 2.3.1.12). Catalysed by pyruvate dehydrogenase E2 component (dihydrolipoyllysine-residue acetyltransferase): SE1039_08550.
  Alternative to steps 1-3: Pyruvate => Acetyl-CoA. Pyruvate + CoA + NAD+ <=> Acetyl-CoA + CO2 + NADH + H+ (R00209, EC 1.2.1.104). Catalysed by pyruvate dehydrogenase E1 component subunit alpha: SE1039_08530; pyruvate dehydrogenase E1 component subunit beta: SE1039_08540; dihydrolipoyl dehydrogenase: SE1039_08560, SE1039_13490; pyruvate dehydrogenase E2 component (dihydrolipoyllysine-residue acetyltransferase): SE1039_08550. Alternatively: 2 Reduced ferredoxin + Acetyl-CoA + CO2 + 2 H+ <=> 2 Oxidized ferredoxin + Pyruvate + CoA (R01196, EC 1.2.7.11). Catalysed by 2-oxoglutarate/2-oxoacid ferredoxin oxidoreductase subunit alpha: SE1039_11090; 2-oxoglutarate/2-oxoacid ferredoxin oxidoreductase subunit beta: SE1039_11100.
4. Enzyme N6-(dihydrolipoyl)lysine <=> Enzyme N6-(lipoyl)lysine. Enzyme N6-(dihydrolipoyl)lysine + NAD+ <=> Enzyme N6-(lipoyl)lysine + NADH + H+ (R07618, EC 1.8.1.4). Catalysed by dihydrolipoyl dehydrogenase: SE1039_08560, SE1039_13490.

Phosphate acetyltransferase-acetate kinase pathway, acetyl-CoA => acetate (module M00579, complete in this genome):
1. Acetyl-CoA <=> Acetyl phosphate. Acetyl-CoA + Orthophosphate <=> CoA + Acetyl phosphate (R00230, EC 2.3.1.8). Catalysed by phosphate acetyltransferase: SE1039_04170.
2. Acetyl phosphate <=> Acetate. ATP + Acetate <=> ADP + Acetyl phosphate (R00315, EC 2.7.2.1). Catalysed by acetate kinase: SE1039_15320.

Further reactions:
  Pyruvate <=> Phosphoenolpyruvate. ATP + Pyruvate + Orthophosphate <=> AMP + Phosphoenolpyruvate + Diphosphate (R00206, EC 2.7.9.1). Catalysed by pyruvate, orthophosphate dikinase: SE1039_23760.
  Oxaloacetate <=> (S)-Malate. (S)-Malate + NAD+ <=> Oxaloacetate + NADH + H+ (R00342, EC 1.1.1.37). Catalysed by malate dehydrogenase: SE1039_05180.
  Phosphoenolpyruvate => Pyruvate. ATP + Pyruvate <=> ADP + Phosphoenolpyruvate (R00200, EC 2.7.1.40). Catalysed by pyruvate kinase: SE1039_15170.
  Pyruvate => Acetyl phosphate. Pyruvate + Orthophosphate + Oxygen <=> Acetyl phosphate + Hydrogen peroxide + CO2 (R00207, EC 1.2.3.3). Catalysed by pyruvate oxidase: SE1039_22140.
  Acetyl phosphate => Acetate. Acetyl phosphate + H2O <=> Acetate + Orthophosphate (R00317, EC 3.6.1.7). Catalysed by acylphosphatase: SE1039_12430.
  Acetate <=> Acetyl adenylate. ATP + Acetate <=> Diphosphate + Acetyl adenylate (R00316, EC 6.2.1.1). Catalysed by acetyl-CoA synthetase: SE1039_01260, SE1039_15550, SE1039_23350.
  Acetyl adenylate <=> Acetyl-CoA. Acetyl adenylate + CoA <=> AMP + Acetyl-CoA (R00236, EC 6.2.1.1). Catalysed by acetyl-CoA synthetase: SE1039_01260, SE1039_15550, SE1039_23350.
  Acetyl-CoA => Acetoacetyl-CoA. 2 Acetyl-CoA <=> CoA + Acetoacetyl-CoA (R00238, EC 2.3.1.9). Catalysed by acetyl-CoA C-acetyltransferase: SE1039_04030, SE1039_22210.
  (S)-Malate <=> Pyruvate. (S)-Malate + NAD+ <=> Pyruvate + CO2 + NADH + H+ (R00214, EC 1.1.1.38). Catalysed by malate dehydrogenase (oxaloacetate-decarboxylating): SE1039_15210, SE1039_25590.
  Pyruvate => Oxaloacetate. ATP + Pyruvate + HCO3- <=> ADP + Orthophosphate + Oxaloacetate (R00344, EC 6.4.1.1). Catalysed by pyruvate carboxylase: SE1039_08710.
  Acetyl-CoA => Malonyl-CoA. ATP + Acetyl-CoA + HCO3- <=> ADP + Orthophosphate + Malonyl-CoA (R00742, EC 6.4.1.2). Catalysed by acetyl-CoA carboxylase, biotin carboxylase subunit: SE1039_13590, SE1039_14330; acetyl-CoA carboxylase carboxyl transferase subunit alpha: SE1039_15190; acetyl-CoA carboxylase carboxyl transferase subunit beta: SE1039_15200.
  Acetyl-CoA <=> Acetate. Acetyl-CoA + Propanoate <=> Acetate + Propanoyl-CoA (R00928, EC 2.8.3.1). Catalysed by propionate CoA-transferase: SE1039_00720.
  Acetyl-CoA => alpha-Isopropylmalate. alpha-Isopropylmalate + CoA <=> Acetyl-CoA + 3-Methyl-2-oxobutanoic acid + H2O (R01213, EC 2.3.3.13). Catalysed by 2-isopropylmalate synthase: SE1039_17530.
  (R)-Lactate <=> Pyruvate. (R)-Lactate + NAD+ <=> Pyruvate + NADH + H+ (R00704, EC 1.1.1.28). Catalysed by D-lactate dehydrogenase: SE1039_22540.
  Oxaloacetate <=> Phosphoenolpyruvate. ATP + Oxaloacetate <=> ADP + Phosphoenolpyruvate + CO2 (R00341, EC 4.1.1.49). Catalysed by phosphoenolpyruvate carboxykinase (ATP): SE1039_16070.
  Phosphoenolpyruvate => Pyruvate. Nucleoside triphosphate + Pyruvate <=> NDP + Phosphoenolpyruvate (R02320, EC 2.7.1.40). Catalysed by pyruvate kinase: SE1039_15170.
  (S)-Malate <=> Fumarate. (S)-Malate <=> Fumarate + H2O (R01082, EC 4.2.1.2). Catalysed by fumarate hydratase, class II: SE1039_16420.
  (S)-Malate <=> Oxaloacetate. (S)-Malate + FAD <=> Oxaloacetate + FADH2 (R01257, EC 1.1.5.4). Catalysed by malate dehydrogenase (quinone): SE1039_20330, SE1039_24080.
  (S)-Lactate <=> Pyruvate. (S)-Lactate + NAD+ <=> Pyruvate + NADH + H+ (R00703, EC 1.1.1.27). Catalysed by L-lactate dehydrogenase: SE1039_15840, SE1039_22990.
  (S)-Lactate <=> (R)-Lactate (R01450, EC 5.1.2.1). Catalysed by lactate racemase: SE1039_23800.
  Ethanol <=> Acetaldehyde. Ethanol + NADP+ <=> Acetaldehyde + NADPH + H+ (R00746, EC 1.1.1.2). Catalysed by alcohol dehydrogenase (NADP+): SE1039_25670.
  Acetaldehyde <=> Acetate. Acetaldehyde + NAD+ + H2O <=> Acetate + NADH + H+ (R00710, EC 1.2.1.3). Catalysed by aldehyde dehydrogenase (NAD+): SE1039_18120.
  Acetaldehyde <=> Acetate. Acetaldehyde + NADP+ + H2O <=> Acetate + NADPH + H+ (R00711, EC 1.2.1.-). Catalysed by aldehyde dehydrogenase: SE1039_24070.
  Ethanol <=> Acetaldehyde. Ethanol + NAD+ <=> Acetaldehyde + NADH + H+ (R00754, EC 1.1.1.1). Catalysed by S-(hydroxymethyl)glutathione dehydrogenase / alcohol dehydrogenase: SE1039_00350.
  (R)-S-Lactoylglutathione => (R)-Lactate. (R)-S-Lactoylglutathione + H2O <=> Glutathione + (R)-Lactate (R01736, EC 3.1.2.6). Catalysed by hydroxyacylglutathione hydrolase: SE1039_13780, SE1039_24550.
  Methylglyoxal => Pyruvate. Methylglyoxal + NAD+ + H2O <=> Pyruvate + NADH + H+ (R00203, EC 1.2.1.22). Catalysed by lactaldehyde dehydrogenase / glycolaldehyde dehydrogenase: SE1039_21760.
  (S)-Lactaldehyde => (S)-Lactate. (S)-Lactaldehyde + NAD+ + H2O <=> (S)-Lactate + NADH + H+ (R01446, EC 1.2.1.22). Catalysed by lactaldehyde dehydrogenase / glycolaldehyde dehydrogenase: SE1039_21760.
  (R)-S-Lactoylglutathione <=> Methylglyoxal. (R)-S-Lactoylglutathione <=> Glutathione + Methylglyoxal (R02530, EC 4.4.1.5). Catalysed by lactoylglutathione lyase: SE1039_01580.

Modules complete in this genome:
  Phosphate acetyltransferase-acetate kinase pathway, acetyl-CoA => acetate (M00579)
  Pyruvate oxidation, pyruvate => acetyl-CoA (M00307)
